A KEGG organism pathway
Organism: Enterococcus montenegrensis (Prokaryotes > Bacteria > Bacilli > Enterococcus)
Genes are placed on KEGG's reference pathway by orthology. The organism may not use every step.
Only part of this genome's gene assignments is listed here.

## Reactions
- (Z)-But-2-ene-1,2,3-tricarboxylate <=> (2S,3R)-3-Hydroxybutane-1,2,3-tricarboxylate. (2S,3R)-3-Hydroxybutane-1,2,3-tricarboxylate <=> (Z)-But-2-ene-1,2,3-tricarboxylate + H2O (R04425, EC 4.2.1.99). Catalysed by aconitate hydratase A / 2-methylisocitrate dehydratase: acnA (P3T75_08815).
- Propanoyl phosphate <=> Propanoyl-CoA. Propanoyl-CoA + Orthophosphate <=> Propanoyl phosphate + CoA (R00921, EC 2.3.1.8). Catalysed by phosphate acetyltransferase: pta (P3T75_03430).
- 2-Oxobutanoate <=> Propanoyl-CoA. 2-Oxobutanoate + CoA <=> Propanoyl-CoA + Formate (R06987, EC 2.3.1.54). Catalysed by formate C-acetyltransferase: pflB (P3T75_05495), pflB (P3T75_09795).
- Enzyme N6-(dihydrolipoyl)lysine => Enzyme N6-(lipoyl)lysine. Enzyme N6-(dihydrolipoyl)lysine + NAD+ <=> Enzyme N6-(lipoyl)lysine + NADH + H+ (R07618, EC 1.8.1.4). Catalysed by dihydrolipoyl dehydrogenase: lpdA (P3T75_05825).
- Propanoate <=> Propanoyl phosphate. ATP + Propanoate <=> ADP + Propanoyl phosphate (R01353, EC 2.7.2.1). Catalysed by acetate kinase: P3T75_11795.
- Acetyl-CoA => Malonyl-CoA. ATP + Acetyl-CoA + HCO3- <=> ADP + Orthophosphate + Malonyl-CoA (R00742, EC 6.4.1.2). Catalysed by acetyl-CoA carboxylase, biotin carboxylase subunit: P3T75_07650; acetyl-CoA carboxylase carboxyl transferase subunit alpha: P3T75_07640; acetyl-CoA carboxylase carboxyl transferase subunit beta: accD (P3T75_07645); acetyl-CoA carboxylase biotin carboxyl carrier protein: accB (P3T75_07660).
- 2-Hydroxybutanoic acid <=> 2-Oxobutanoate. 2-Hydroxybutanoic acid + NAD+ <=> 2-Oxobutanoate + NADH + H+ (R01000, EC 1.1.1.27). Catalysed by L-lactate dehydrogenase: P3T75_07370, P3T75_12285.
- Glycerone phosphate => Methylglyoxal. Glycerone phosphate <=> Methylglyoxal + Orthophosphate (R01016, EC 4.2.3.3). Catalysed by methylglyoxal synthase: mgsA (P3T75_01850).
- Hydroxyacetone => Propane-1,2-diol. Propane-1,2-diol + NAD+ <=> Hydroxyacetone + NADH + H+ (R10717, EC 1.1.1.6). Catalysed by glycerol dehydrogenase: P3T75_02385, P3T75_06330.
- (S)-Lactaldehyde <=> Methylglyoxal. (S)-Lactaldehyde + NAD+ <=> Methylglyoxal + NADH + H+ (R10715, EC 1.1.1.6). Catalysed by glycerol dehydrogenase: P3T75_02385, P3T75_06330.

This pathway is Propanoate metabolism - Enterococcus montenegrensis.
KEGG pathway ems00640
Class: Metabolism > Carbohydrate metabolism
